# Cytoskeleton organisation > microtubular network > microtubule Tubulin heterodimer formation > gamma-Tubulin Ring Complex (gamma-TuRC) > gamma tubulin component TUG1

Organism: Punica granatum
Source: MapMan bin assignment (PLAZA 5.0)

Genes assigned to this bin (1):
- PGR031G0774

Identifier: 20.1.2.1.1
Parent bin: Cytoskeleton organisation > microtubular network > microtubule Tubulin heterodimer formation > gamma-Tubulin Ring Complex (gamma-TuRC)
